Organism: Pseudomonas reinekei. Proteins placed by automatic annotation (unreviewed entries).

Other members. Genes: BVK86_03405 (A0A1H0UD49)

Pathway: trehalose biosynthesis (glycan biosynthesis) in Pseudomonas reinekei.
